# Carotenoid biosynthesis - Candidatus Pelagisphaera phototrophica
KEGG pathway ppht00906
Organism: Candidatus Pelagisphaera phototrophica (Prokaryotes > Bacteria > Verrucomicrobiota > Pelagisphaera)
Projected from a reference pathway through KEGG orthologs, so not all of it need apply to this organism.
Class: Metabolism > Metabolism of terpenoids and polyketides

## Zeaxanthin biosynthesis, lycopene => beta-carotene => zeaxanthin (module M01045, partly present)
(1) Lycopene <=> gamma-Carotene (R05341, EC 5.5.1.19). Catalysed by lycopene beta-cyclase: GA004_12740.
(2) gamma-Carotene <=> beta-Carotene (R03824, EC 5.5.1.19). Catalysed by lycopene beta-cyclase: GA004_12740.
(3) beta-Carotene => beta-Cryptoxanthin. Reaction R07558. No gene is listed for this step.
(4) beta-Cryptoxanthin => Zeaxanthin. Reaction R07559. No gene is listed for this step.

## Further reactions
- 15-cis-Phytoene => all-trans-Phytofluene. 15-cis-Phytoene + Acceptor <=> all-trans-Phytofluene + Reduced acceptor (R09692, EC 1.3.99.28, 1.3.99.29, 1.3.99.31). Catalysed by phytoene desaturase: crtI (GA004_12735).
- all-trans-Phytofluene => all-trans-zeta-Carotene. all-trans-Phytofluene + Acceptor <=> all-trans-zeta-Carotene + Reduced acceptor (R04787, EC 1.3.99.28, 1.3.99.29, 1.3.99.31). Catalysed by phytoene desaturase: crtI.
- all-trans-zeta-Carotene => all-trans-Neurosporene. all-trans-zeta-Carotene + Reduced acceptor + Oxygen <=> all-trans-Neurosporene + 2 H2O + Acceptor (R04798, EC 1.3.99.26, 1.3.99.28, 1.3.99.31). Catalysed by phytoene desaturase: crtI.
- all-trans-Neurosporene => Lycopene. all-trans-Neurosporene + Reduced acceptor + Oxygen <=> Lycopene + Acceptor + 2 H2O (R04800, EC 1.3.99.26, 1.3.99.31). Catalysed by phytoene desaturase: crtI.
